Pathway: Taurine and hypotaurine metabolism - Crateriforma spongiae
KEGG pathway cspn00430
Organism: Crateriforma spongiae (Prokaryotes > Bacteria > Planctomycetota > Crateriforma)
Derived from the reference map by orthology, which does not show that the pathway is active here.
Only part of this genome's gene assignments is listed here.
Class: Metabolism > Metabolism of other amino acids

Phosphate acetyltransferase-acetate kinase pathway, acetyl-CoA => acetate (module M00579, complete in this genome):
1. Acetyl-CoA <=> Acetyl phosphate. Acetyl-CoA + Orthophosphate <=> CoA + Acetyl phosphate (R00230, EC 2.3.1.8). Catalysed by phosphate acetyltransferase: pta (ACLV6H_08385); putative phosphotransacetylase: pduL (ACLV6H_06150).
2. Acetyl phosphate <=> Acetate. ATP + Acetate <=> ADP + Acetyl phosphate (R00315, EC 2.7.2.1). Catalysed by acetate kinase: ACLV6H_08380.

Modules complete in this genome:
  Phosphate acetyltransferase-acetate kinase pathway, acetyl-CoA => acetate (M00579)
